A KEGG organism pathway
Organism: Intestinibacillus sp. NTUH-41-i26 (Prokaryotes > Bacteria > Clostridia > Intestinibacillus)
Projected from a reference pathway through KEGG orthologs, so not all of it need apply to this organism.

[Interactions and regulation (reference wiring, genes placed by orthology)]
* Orthophosphate is linked to RX717_14505 [phoR] (relation type not given).
* RX717_14505 [phoR] activates RX717_14510 [phoB1] by phosphorylation.
* Potassium cation activates RX717_01965 [kdpD]/RX717_02005 [kdpD]/RX717_09150 [kdpD].
* RX717_01965 [kdpD]/RX717_02005 [kdpD]/RX717_09150 [kdpD] activates RX717_02010 [kdpE]/RX717_09155 [kdpE] by phosphorylation.
* RX717_02010 [kdpE]/RX717_09155 [kdpE] induces expression of RX717_01970 [kdpA], kdpB and kdpC.
* RX717_14720 [vicK] activates RX717_14725 [vicR] by phosphorylation.
* The complex of RX717_10870 [cheA] + RX717_10935 [mcp]/RX717_13085 [mcp] + RX717_10865 [cheW] activates RX717_11025 [cheY] and RX717_10855 [cheB] by phosphorylation.
* RX717_10855 [cheB] inhibits RX717_10935 [mcp]/RX717_13085 [mcp] by demethylation.
* RX717_10860 [cheR] activates RX717_10935 [mcp]/RX717_13085 [mcp] by methylation.
* RX717_04035 [vanSB] activates RX717_04030 [vanRB] by phosphorylation.
* RX717_00150 [yesM] group (RX717_00150 [yesM], RX717_03320 [yesM], RX717_12555 [yesM], RX717_14140 [yesM]) activates RX717_00145 [yesN] group (RX717_00145 [yesN], RX717_03290 [yesN], RX717_03325 [yesN], RX717_06090 [yesN], RX717_12550 [yesN]) by phosphorylation.

[Genes]
* RX717_14505: ATP-binding protein [K07636; EC 2.7.13.3]
* RX717_14510: response regulator transcription factor [K07658]
* RX717_14535: substrate-binding domain-containing protein [K02040]
* RX717_02570: trypsin-like peptidase domain-containing protein [K04771; EC 3.4.21.107]
* RX717_10945: flagellin [K02406]
* RX717_11290: flagellin [K02406]
* RX717_10985: FliA/WhiG family RNA polymerase sigma factor [K02405]
* RX717_11050: MotA/TolQ/ExbB proton channel family protein [K02556]
* RX717_01965: sensor histidine kinase KdpD [K07646; EC 2.7.13.3]
* RX717_02005: sensor histidine kinase KdpD [K07646; EC 2.7.13.3]
* RX717_09150: DUF4118 domain-containing protein [K07646; EC 2.7.13.3]
* RX717_02010: response regulator transcription factor [K07667]
* RX717_09155: response regulator transcription factor [K07667]
* RX717_01970: potassium-transporting ATPase subunit KdpA [K01546]
* kdpB (RX717_01975): potassium-transporting ATPase subunit KdpB [K01547; EC 7.2.2.6]
* kdpC (RX717_01980): potassium-transporting ATPase subunit KdpC [K01548]
* RX717_05675: tripartite tricarboxylate transporter permease [K07793]
* RX717_10780: tripartite tricarboxylate transporter permease [K07793]
* RX717_10785: tripartite tricarboxylate transporter TctB family protein [K07794]
* RX717_05635: tripartite tricarboxylate transporter substrate binding protein [K07795]
* RX717_10790: tripartite tricarboxylate transporter substrate binding protein [K07795]
* RX717_14720: ATP-binding protein [K07652; EC 2.7.13.3]
* RX717_14725: response regulator [K07668]
* dnaA (RX717_15775): chromosomal replication initiator protein DnaA [K02313]
* RX717_04035: HAMP domain-containing sensor histidine kinase [K18345; EC 2.7.13.3]
* RX717_04030: response regulator transcription factor [K18344]
* RX717_04770: sporulation initiation factor Spo0A C-terminal domain-containing protein [K07699]
* spo0A (RX717_09515): sporulation transcription factor Spo0A [K07699]
* RX717_06515: malic enzyme-like NAD(P)-binding protein [K00027; EC 1.1.1.38]
* RX717_11890: response regulator [K08083]
* RX717_10820: carbon storage regulator [K03563]
* RX717_11295: carbon storage regulator [K03563]
* RX717_10350: MMPL family transporter [K11625]
* RX717_04690: glutamine synthetase family protein [K01915; EC 6.3.1.2]
* RX717_04720: glutamine synthetase III [K01915; EC 6.3.1.2]
* RX717_07515: glutamine synthetase III [K01915; EC 6.3.1.2]
* RX717_03920: acetyl-CoA C-acetyltransferase [K00626; EC 2.3.1.9]
* rpoN (RX717_00910): RNA polymerase factor sigma-54 [K03092]
* rpoN (RX717_14075): RNA polymerase factor sigma-54 [K03092]
* RX717_10860: protein-glutamate O-methyltransferase CheR [K00575; EC 2.1.1.80]
* RX717_10935: methyl-accepting chemotaxis protein [K03406]
* RX717_13085: methyl-accepting chemotaxis protein [K03406]
* RX717_10865: chemotaxis protein CheW [K03408]
* RX717_10870: chemotaxis protein CheA [K03407; EC 2.7.13.3]
* RX717_11025: response regulator [K03413]
* RX717_10855: chemotaxis response regulator protein-glutamate methylesterase [K03412; EC 3.1.1.61, 3.5.1.44]
* RX717_11960: TRAP transporter large permease [K11690]
* RX717_00150: sensor histidine kinase [K07718; EC 2.7.13.3]
* RX717_03320: sensor histidine kinase [K07718; EC 2.7.13.3]
* RX717_12555: sensor histidine kinase [K07718; EC 2.7.13.3]
* RX717_14140: sensor histidine kinase [K07718; EC 2.7.13.3]
* RX717_00145: response regulator [K07720]
* RX717_03290: response regulator transcription factor [K07720]
* RX717_03325: response regulator [K07720]
* RX717_06090: response regulator [K07720]
* RX717_12550: response regulator [K07720]
* RX717_12320: low molecular weight protein-tyrosine-phosphatase [K25307; EC 3.1.3.48]
* wecB (RX717_08555): UDP-N-acetylglucosamine 2-epimerase (non-hydrolyzing) [K01791; EC 5.1.3.14]
* RX717_01585: nucleotide sugar dehydrogenase [K02472; EC 1.1.1.336]

Name of this pathway: Two-component system - Intestinibacillus sp. NTUH-41-i26
KEGG pathway int02020
Class: Environmental Information Processing > Signal transduction

Two-component signal transduction systems enable bacteria to sense, respond, and adapt to changes in their environment or in their intracellular state. Each two-component system consists of a sensor protein-histidine kinase (HK) and a response regulator (RR). In the prototypical two-component pathway, the sensor HK phosphorylates its own conserved His residue in response to a signal(s) in the environment. Subsequently, the phosphoryl group of HK is transferred onto a specific Asp residue on the RR. The activated RR can then effect changes in cellular physiology, often by regulating gene expression. Two-component pathways thus often enable cells to sense and respond to stimuli by inducing changes in transcription.
